A KEGG organism pathway
Organism: Bacterioplanoides sp. SCSIO 12839 (Prokaryotes > Bacteria > other Gammaproteobacteria > Bacterioplanoides)
Projected from a reference pathway through KEGG orthologs, so not all of it need apply to this organism.
Only part of this genome's gene assignments is listed here.

[Reaction sequence 1 (genes listed for only part of it)]
(1) S,S-Dimethyl-beta-propiothetin => Dimethyl sulfide + 3-Hydroxypropanoate. Reaction R13452.
(2) 3-Hydroxypropanoate <=> 3-Oxopropanoate (R13457). Catalysed by 3-hydroxypropionate dehydrogenase: KFF03_10210, KFF03_12995.
(3) 3-Oxopropanoate => Acetyl-CoA. 3-Oxopropanoate + CoA + NAD+ <=> Acetyl-CoA + CO2 + NADH + H+ (R00705, EC 1.2.1.18, 1.2.1.27). Catalysed by malonate-semialdehyde dehydrogenase (acetylating) / methylmalonate-semialdehyde dehydrogenase: KFF03_10205, KFF03_12990. Alternatively: 3-Oxopropanoate + CoA + NADP+ <=> Acetyl-CoA + CO2 + NADPH + H+ (R00706, EC 1.2.1.18). Catalysed by malonate-semialdehyde dehydrogenase (acetylating) / methylmalonate-semialdehyde dehydrogenase: KFF03_10205, KFF03_12990.

[Reaction sequence 2 (genes listed for only part of it)]
(1) Propanoyl-CoA => (S)-Methylmalonyl-CoA. Reaction R01859.
(2) (S)-Methylmalonyl-CoA <=> (R)-Methylmalonyl-CoA. (R)-Methylmalonyl-CoA <=> (S)-Methylmalonyl-CoA (R02765, EC 5.1.99.1). Catalysed by methylmalonyl-CoA/ethylmalonyl-CoA epimerase: mce (KFF03_09400).
(3) (R)-Methylmalonyl-CoA <=> Succinyl-CoA (R00833, EC 5.4.99.2). Catalysed by methylmalonyl-CoA mutase: scpA (KFF03_09395).

[Further reactions]
- Propenoyl-CoA <=> 3-Hydroxypropionyl-CoA. 3-Hydroxypropionyl-CoA <=> Propenoyl-CoA + H2O (R03045, EC 4.2.1.17). Catalysed by 3-hydroxyacyl-CoA dehydrogenase / enoyl-CoA hydratase / 3-hydroxybutyryl-CoA epimerase / enoyl-CoA isomerase: fadB (KFF03_06945).
- (Z)-But-2-ene-1,2,3-tricarboxylate <=> (2S,3R)-3-Hydroxybutane-1,2,3-tricarboxylate. (2S,3R)-3-Hydroxybutane-1,2,3-tricarboxylate <=> (Z)-But-2-ene-1,2,3-tricarboxylate + H2O (R04425, EC 4.2.1.99). Catalysed by aconitate hydratase 2 / 2-methylisocitrate dehydratase: KFF03_08185.
- (2S,3R)-3-Hydroxybutane-1,2,3-tricarboxylate <=> Succinate. (2S,3R)-3-Hydroxybutane-1,2,3-tricarboxylate <=> Pyruvate + Succinate (R00409, EC 4.1.3.30). Catalysed by isocitrate/methylisocitrate lyase: KFF03_11370.
- Propanoyl-CoA <=> Propionyladenylate. Propionyladenylate + CoA <=> AMP + Propanoyl-CoA (R00926, EC 6.2.1.1, 6.2.1.17). Catalysed by acetyl-CoA synthetase: acs (KFF03_12735); propionyl-CoA synthetase: KFF03_07840.
- Propionyladenylate <=> Propanoate. ATP + Propanoate <=> Diphosphate + Propionyladenylate (R01354, EC 6.2.1.1, 6.2.1.17). Catalysed by acetyl-CoA synthetase: acs; propionyl-CoA synthetase: KFF03_07840.
- Propanoyl phosphate <=> Propanoyl-CoA. Propanoyl-CoA + Orthophosphate <=> Propanoyl phosphate + CoA (R00921, EC 2.3.1.8). Catalysed by phosphate acetyltransferase: pta (KFF03_07250).
- Enzyme N6-(dihydrolipoyl)lysine => Enzyme N6-(lipoyl)lysine. Enzyme N6-(dihydrolipoyl)lysine + NAD+ <=> Enzyme N6-(lipoyl)lysine + NADH + H+ (R07618, EC 1.8.1.4). Catalysed by dihydrolipoyl dehydrogenase: lpdA (KFF03_10535).
- Propanoate <=> Propanoyl phosphate. ATP + Propanoate <=> ADP + Propanoyl phosphate (R01353, EC 2.7.2.1). Catalysed by acetate kinase: KFF03_07255.
- (S)-Methylmalonate semialdehyde => Propanoyl-CoA. (S)-Methylmalonate semialdehyde + CoA + NAD+ <=> Propanoyl-CoA + CO2 + NADH + H+ (R00935, EC 1.2.1.27). Catalysed by malonate-semialdehyde dehydrogenase (acetylating) / methylmalonate-semialdehyde dehydrogenase: KFF03_10205, KFF03_12990.
- Succinate <=> Succinyl-CoA. ATP + Succinate + CoA <=> ADP + Orthophosphate + Succinyl-CoA (R00405, EC 6.2.1.5). Catalysed by succinyl-CoA synthetase alpha subunit: sucD (KFF03_10525); succinyl-CoA synthetase beta subunit: sucC (KFF03_10530).

Name of this pathway: Propanoate metabolism - Bacterioplanoides sp. SCSIO 12839
KEGG pathway bacz00640
Class: Metabolism > Carbohydrate metabolism

[Modules complete in this genome]
- Dimethylsulfoniopropionate (DMSP) degradation, cleavage pathway, DMSP => acetyl-CoA (M00991)
